Organism: Rattus norvegicus (translated from human by orthology)
Evidence: text mining, prediction, high-throughput screens or automatic expansion of pathway diagrams; not curated as such by hand

Text-mined or predicted regulation:
1. Transcription factors without a cited paper, each regulates transcription of [this gene product]: A0A8I5ZMQ8, Fos, Gata3, Tfap2c [PAZAR, DoRothEA confidence D]; A6IXY6, A6KID6, Cebpb, Ep300, Hnf4a, Hnf4g, Sp1 [ENCODE-distal]; Foxk2, Meis2 [ReMap, DoRothEA confidence D]; Gata2 [ENCODE-proximal]; Tal1 [ENCODE-proximal, PAZAR, DoRothEA confidence D]

Target: A6JJ60
Identifier: A6JJ60